Riboflavin biosynthesis in Methanoregula formicica SMSP

Class: Cofactor biosynthesis. Proteins placed by automatic annotation (unreviewed entries).

Sub-pathway: 2-hydroxy-3-oxobutyl phosphate from D-ribulose 5-phosphate
Step 1 of 1: 3,4-dihydroxy-2-butanone-4-phosphate synthase (EC 4.1.99.12). Genes: Metfor_0020 (L0HCS8)
  D-ribulose 5-phosphate = (2S)-2-hydroxy-3-oxobutyl phosphate + formate + H(+) [RHEA:18457]

Sub-pathway: riboflavin from 2-hydroxy-3-oxobutyl phosphate and 5-amino-6-(D-ribitylamino)uracil
Step 1 of 2: 6,7-dimethyl-8-ribityllumazine synthase (EC 2.5.1.78). Genes: ribH (Metfor_0113, L0HD20)
  (2S)-2-hydroxy-3-oxobutyl phosphate + 5-amino-6-(D-ribitylamino)uracil = 6,7-dimethyl-8-(1-D-ribityl)lumazine + phosphate + 2 H2O + H(+) [RHEA:26152]
Step 2 of 2: riboflavin synthase (EC 2.5.1.9). Genes: Metfor_0114 (L0HDQ2)
  2 6,7-dimethyl-8-(1-D-ribityl)lumazine + H(+) = 5-amino-6-(D-ribitylamino)uracil + riboflavin [RHEA:20772]

Not placed at a step:
Member: 2,5-diamino-6-(ribosylamino)-4(3H)-pyrimidinone 5'-phosphate reductase (EC 1.1.1.302). Genes: Metfor_1256 (L0HGV4)
  2,5-diamino-6-(1-D-ribitylamino)pyrimidin-4(3H)-one 5'-phosphate + NADP(+) = 2,5-diamino-6-(1-D-ribosylamino)pyrimidin-4(3H)-one 5'-phosphate + NADPH + H(+) [RHEA:27278]
  2,5-diamino-6-(1-D-ribitylamino)pyrimidin-4(3H)-one 5'-phosphate + NAD(+) = 2,5-diamino-6-(1-D-ribosylamino)pyrimidin-4(3H)-one 5'-phosphate + NADH + H(+) [RHEA:27274]
